UDP-N-acetyl-alpha-D-glucosamine biosynthesis in Ochrobactrum quorumnocens

Class: Nucleotide-sugar biosynthesis. Proteins placed by automatic annotation (unreviewed entries).

Sub-pathway: UDP-N-acetyl-alpha-D-glucosamine from N-acetyl-alpha-D-glucosamine 1-phosphate
Step 1 of 1: UDP-N-acetylglucosamine diphosphorylase (EC 2.7.7.23); glucosamine-1-phosphate N-acetyltransferase (EC 2.3.1.157). Genes: glmU (F3W84_08990, A0A5N1K035)
  N-acetyl-alpha-D-glucosamine 1-phosphate + UTP + H(+) = UDP-N-acetyl-alpha-D-glucosamine + diphosphate [RHEA:13509]
  alpha-D-glucosamine 1-phosphate + acetyl-CoA = N-acetyl-alpha-D-glucosamine 1-phosphate + CoA + H(+) [RHEA:13725]
